Organism: Xenorhabdus bovienii str. kraussei Quebec. Proteins placed by automatic annotation (unreviewed entries).

Sub-pathway: isocitrate from oxaloacetate
Step 1 of 2: citrate synthase (unknown stereospecificity) (EC 2.3.3.16); citrate (Si)-synthase (EC 2.3.3.1). Genes: gltA (XBKQ1_1370020, A0A077PFY1)
  oxaloacetate + acetyl-CoA + H2O = citrate + CoA + H(+) [RHEA:16845]
Step 1 of 2: citrate synthase (unknown stereospecificity) (EC 2.3.3.16); citrate (Si)-synthase (EC 2.3.3.1); 2-methylcitrate synthase (EC 2.3.3.5). Genes: prpC (XBKQ1_300041, A0A077PN54)
  oxaloacetate + acetyl-CoA + H2O = citrate + CoA + H(+) [RHEA:16845]
  propanoyl-CoA + oxaloacetate + H2O = (2S,3S)-2-methylcitrate + CoA + H(+) [RHEA:23780]
Step 2 of 2: aconitate hydratase (EC 4.2.1.3). Genes: acnA (XBKQ1_120023, A0A077PCF1)
  citrate = D-threo-isocitrate [RHEA:10336]
Step 2 of 2: aconitate hydratase (EC 4.2.1.3); 2-methylisocitrate dehydratase (EC 4.2.1.99). Genes: acnB (XBKQ1_1060037, A0A077PB87)
  citrate = D-threo-isocitrate [RHEA:10336]
  (2S,3R)-3-hydroxybutane-1,2,3-tricarboxylate = 2-methyl-cis-aconitate + H2O [RHEA:17941]

Sub-pathway: succinate from succinyl-CoA (ligase route)
Step 1 of 1: succinate--CoA ligase (ADP-forming) (EC 6.2.1.5); succinate--CoA ligase (GDP-forming) (EC 6.2.1.4). Genes: sucD (XBKQ1_1370012, A0A077PD63), sucC (XBKQ1_1370013, A0A077PD79)
  succinate + ATP + CoA = succinyl-CoA + ADP + phosphate [RHEA:17661]
  GTP + succinate + CoA = succinyl-CoA + GDP + phosphate [RHEA:22120]

Sub-pathway: fumarate from succinate (eukaryal route)
Step 1 of 1: succinate dehydrogenase (EC 1.3.5.1). Genes: sdhA (XBKQ1_1370017, A0A077PD72)
  a quinone + succinate = fumarate + a quinol [RHEA:40523]

Sub-pathway: (S)-malate from fumarate
Step 1 of 1: fumarate hydratase (EC 4.2.1.2). Genes: fumC (XBKQ1_120044, A0A077PCH1)
  (S)-malate = fumarate + H2O [RHEA:12460]

Not placed at a step:
Other members. Genes: sdhD (XBKQ1_1370018, A0A077PD83)

Pathway: tricarboxylic acid cycle (carbohydrate metabolism) in Xenorhabdus bovienii str. kraussei Quebec.
